GMP biosynthesis via salvage pathway in Nitrobacter vulgaris

Class: Purine metabolism. Proteins placed by automatic annotation (unreviewed entries).

Sub-pathway: GMP from guanine
Step 1 of 1: hypoxanthine phosphoribosyltransferase (EC 2.4.2.8); xanthine phosphoribosyltransferase (EC 2.4.2.22). Genes: gpt (B2M20_11710, A0A1V4HX15)
  GMP + diphosphate = guanine + 5-phospho-alpha-D-ribose 1-diphosphate [RHEA:25424]
  IMP + diphosphate = hypoxanthine + 5-phospho-alpha-D-ribose 1-diphosphate [RHEA:17973]
  XMP + diphosphate = xanthine + 5-phospho-alpha-D-ribose 1-diphosphate [RHEA:10800]
